# DNA damage response > base excision repair (BER) > formamidopyrimidine-DNA glycosylase (FPG1)

Organism: Oryza sativa Japonica Group
Source: MapMan bin assignment (MapMan store resource 541)

Genes assigned to this bin (2):
- LOC4345225 (formamidopyrimidine-DNA glycosylase)
- LOC4341640 (formamidopyrimidine-DNA glycosylase)

Identifier: 14.5.1
Parent bin: DNA damage response > base excision repair (BER)
